Organism: Brachypodium distachyon
Source: BrachyCyc Gramene table (computationally predicted pathway/genome database)

Reaction steps:
1. delphinidin-3-O-β-D-glucoside + malonyl-CoA => delphinidin 3-O-(6''-O-malonyl)-β-glucoside + coenzyme A (EC 2.3.1.171)
   enzyme: transferase activity, transferring acyl groups other than amino-acyl groups, encoded by BRADI3G15750, BRADI3G15740, BRADI4G38900, BRADI3G15680, BRADI1G13730, BRADI5G23390, BRADI3G15710, BRADI3G22950, BRADI3G15720, BRADI1G47220, BRADI3G15700, BRADI3G53980, BRADI3G15690, BRADI3G15730
   enzyme: type I hypersensitivity, encoded by BRADI5G23400
   enzyme: dicarboxylic acid transport, encoded by BRADI3G55670
2. UDP-α-D-glucose + delphinidin 3-O-(6''-O-malonyl)-β-glucoside => delphinidin-3-O-(6''-O-malonyl)-β-glucoside-3'-O-β-glucoside + UDP + H+ (EC 2.4.1.249)
   no enzyme is linked to this step in the database
3. UDP-α-D-glucose + delphinidin-3-O-(6''-O-malonyl)-β-glucoside-3'-O-β-glucoside => ternatin C5 + UDP + H+ (EC 2.4.1.249)
   no enzyme is linked to this step in the database

Genes (16): BRADI3G15750, BRADI3G15740, BRADI4G38900, BRADI3G15680, BRADI1G13730, BRADI5G23390, BRADI3G15710, BRADI3G22950, BRADI5G23400, BRADI3G15720, BRADI1G47220, BRADI3G15700, BRADI3G53980, BRADI3G55670, BRADI3G15690, BRADI3G15730

The pathway described above is: ternatin C5 biosynthesis

Identifier: PWY-5295
Pathway class: Anthocyanin Biosynthesis
Linked pathways: delphinidin-3-O-β-D-glucoside -> anthocyanin biosynthesis (delphinidin 3-O-glucoside)
Expected taxonomic range: Magnoliopsida
Expected taxonomic range: Magnoliopsida
References: PMID 8991946, 12482461, 9834153, 14568080, 8588867, 16887235, 12481098, 12857844

Summary (from the reference record of this pathway):
General background: Ternatins are a group of 15 polyacetylated delphinidin glucosides that confer blue color to the petals of butterfly pea (Clitoria ternatea). The general structure of ternatins consists of malonylated delphinidin 3,3',5'-triglucosides having 3',5'-side chains with alternating D-glucose and p-coumaric acid units of varying lengths [PMID 8991946] [PMID 12482461]. Ternatins are categorized into three major groups, the A, B and D series that are characterized by either two D-glucose attached to the 3' and 5' position of the B-ring (A-series), a D-glucose and an acylated (p-coumaric acid) glucose chain (B-series) or two acylated glucose units (D-series) affixed to this position [PMID 9834153]. The variation of flower color depends on the chemical composition of the involved anthocyanins. Blue flower color changes to red-purple flowers in the Labiatae (compare shisonin biosynthesis, salvianin biosynthesis) when the backbone structure (peonidin to pelargonidin) and the length of acylated glucoside chains change. Similar to this blue flower color of butterfly-pea changes to other hues, such as mauve and white because of the lack of ternatins that contain acylated glucose units and an overall decreased content of anthocyanins [PMID 14568080]. There is some confusion in the literature with regard to the general compound name since ternatin is also commonly used to refer to a flavone (ternatin) that has been isolated from Egletes viscosa of the sunflower family [PMID 8588867] in contrast to the same named anthocyanidin compound (this pathway) isolated from species of the bean family. Ternatins are usually very stable in aqueous solutions. Because of this stability the flower pigment is traditionally utilized in Southeast Asia as food colorant [PMID 9834153] [PMID 8991946]. About the pathway: The simplest ternatin is ternatin C5 (this pathway) that is the starting point for the formation of the most complex ternatin, i.e. ternatin A1 and its intermediates. Ternatin A1 is formed through a series of acylation (four steps) and glucosylation (four steps) starting with the acylation with p-coumaric acid of ternatin C5 [PMID 9834153]. However, the actual sequence and corresponding enzymes of this pathway remain to be characterized. It has been proposed that the biosynthesis of ternatin C5 may occur by acylation with malonic acid of preternatin C5. Preternatins are triglucosylated delphinidins bearing no alphatic or aromatic acyl groups [PMID 9834153]. However, it could be shown that the malonation of delphinidin 3-O-glucoside catalyzed by the anthocyanidin 3-O-glucoside-6''-O-malonyltransferase (3MAT) precedes the 3' and 5'-O-glucosylation of the B-ring [PMID 16887235]. Other 3MAT's isolated from species of the Compositae [PMID 12481098] have been shown to have high affinities for delphinidin 3-O-glucoside although their malonylated products are not found in this species. The characteristic glucosylation pattern of ternatins, the 3,3',5'-triglucosylated delphinidin is formed by the catalytic activity of 3' and 5'-position specific glucosyltransferases thought to be involved in the early biosynthetic pathway of ternatins following the 6''-O-malonysation of the delphinidin 3-O-glucoside. A 3'-O-specific glucosyltransferase has also been isolated from Gentiana [PMID 12857844] involved in the formation of gentiodelphin that differs from ternatin e.g. by attached caffeic acid units instead of p-coumaric acid units.
